A KEGG organism pathway
Organism: Allobaculum mucilyticum (Prokaryotes > Bacteria > other Bacillota > Allobaculum)
Genes are placed on KEGG's reference pathway by orthology. The organism may not use every step.

Reactions:
- Indole-3-acetaldehyde => Indole-3-acetate. Indole-3-acetaldehyde + NAD+ + H2O <=> Indole-3-acetate + NADH + H+ (R02678, EC 1.2.1.3). Catalysed by aldehyde dehydrogenase (NAD+): KWG62_05975.
- Acetoacetyl-CoA => Acetyl-CoA. 2 Acetyl-CoA <=> CoA + Acetoacetyl-CoA (R00238, EC 2.3.1.9). Catalysed by acetyl-CoA C-acetyltransferase: KWG62_00860.
- 5-Hydroxyindoleacetaldehyde => 5-Hydroxyindoleacetate. 5-Hydroxyindoleacetaldehyde + NAD+ + H2O <=> 5-Hydroxyindoleacetate + H+ + NADH (R04903, EC 1.2.1.3). Catalysed by aldehyde dehydrogenase (NAD+): KWG62_05975.

Compounds on the reference map, across all species:
Acetyl-CoA; L-Tryptophan; Anthranilate; 2-Oxoadipate; L-Kynurenine; Indolepyruvate; Acetoacetyl-CoA; Tryptamine; Indole; Glutaryl-CoA; 3-Hydroxyanthranilate; Indole-3-acetaldehyde; 5-Hydroxy-L-tryptophan; Serotonin; Crotonoyl-CoA; Indole-3-acetate; Indole-3-ethanol; N-Acetylserotonin; 7,8-Dihydroxykynurenate; (S)-3-Hydroxybutanoyl-CoA; 7,8-Dihydro-7,8-dihydroxykynurenate; 4-(2-Aminophenyl)-2,4-dioxobutanoate; Melatonin; 4-Hydroxy-2-quinolinecarboxylic acid; 2-Aminophenol; 2-Aminophenoxazin-3-one; N-Acetylisatin; 2-Aminomuconate; N-Acetylindoxyl; Xanthurenic acid; (Indol-3-yl)acetamide; L-Formylkynurenine; 2,3-Dihydroxyindole; Indole-3-acetaldehyde oxime; 3-Indoleacetonitrile; 3-Hydroxy-L-kynurenine; (Indol-3-yl)glycolaldehyde; gamma-Oxalocrotonate; 2-Formylaminobenzaldehyde; Quinolinate; 2-Aminomuconate semialdehyde; 2-Amino-3-carboxymuconate semialdehyde; 5-Hydroxyindoleacetaldehyde; 5-Hydroxyindoleacetate; 3-Hydroxykynurenamine; 4,8-Dihydroxyquinoline; 5-Hydroxykynurenamine; 4,6-Dihydroxyquinoline; Cinnavalininate; 5-(3'-Carboxy-3'-oxopropenyl)-4,6-dihydroxypicolinate; Formyl-N-acetyl-5-methoxykynurenamine; 6-Hydroxymelatonin; 3-Methylindolepyruvate; 4-(2-Amino-3-hydroxyphenyl)-2,4-dioxobutanoate; 5-Hydroxyindolepyruvate; Formyl-5-hydroxykynurenamine; 5-Hydroxy-N-formylkynurenine; 5-Hydroxykynurenine; 4-(2-Amino-5-hydroxyphenyl)-2,4-dioxobutanoate; Formylanthranilate; 5-(2'-Formylethyl)-4,6-dihydroxypicolinate; 5-(2'-Carboxyethyl)-4,6-dihydroxypicolinate; 5-(3'-Carboxy-3'-oxopropyl)-4,6-dihydroxypicolinate; Indoxyl; 5-Methoxytryptamine; 5-Methoxyindoleacetate; 6-Hydroxykynurenate; 8-Methoxykynurenate; 3-Methoxyanthranilate; 5-Hydroxyindoleacetylglycine; 3-Methyldioxyindole; 2-Formaminobenzoylacetate; Glucobrassicin; N-Methylserotonin; N-Methyltryptamine; Skatole; Picolinic acid; Indolylmethylthiohydroximate; Indolylmethyl-desulfoglucosinolate; S-(Indolylmethylthiohydroximoyl)-L-cysteine; N-Hydroxyl-tryptamine; (R)-(Indol-3-yl)lactate; 2-Oxoindole-3-acetate

The pathway described above: Tryptophan metabolism - Allobaculum mucilyticum
KEGG pathway amuo00380
Class: Metabolism > Amino acid metabolism

Related pathways:
- Glycolysis / Gluconeogenesis; Benzoate degradation; Phenylalanine, tyrosine and tryptophan biosynthesis; Nicotinate and nicotinamide metabolism
